# Circadian rhythm - fly - Petaurus breviceps papuanus (sugar glider)
KEGG pathway pbrv04711
Organism: Petaurus breviceps papuanus (sugar glider) (Eukaryotes > Animals > Mammals > other Metatheria)
Derived from the reference map by orthology, which does not show that the pathway is active here.
Class: Organismal Systems > Environmental adaptation

## Interactions and regulation (reference wiring, genes placed by orthology)
  CSNK1E phosphorylates PER2.
  PER2 activates the complex of CSNK1E + PER2.
  The complex of CSNK1E + PER2 changes state to the complex of CSNK1E + PER2.
  The complex of CSNK1E + PER2 changes state to the complex of CSNK1E + PER2.
  The complex of CSNK1E + PER2 inhibits the complex of BMAL1 + CLOCK.
  The complex of BMAL1 + CLOCK induces expression of PER2 and HLF.
  HLF induces expression of CLOCK and BMAL1.
  The complex of LSM12 + ATXN2L/ATXN2 indirectly activates PER2.

## Genes
  CLOCK (138175019): circadian locomoter output cycles kaput protein [K02223; EC 2.3.1.48]
  BMAL1 (138163758): aryl hydrocarbon receptor nuclear translocator-like protein 1 [K02296]
  PER2 (138173268): period circadian protein 2 [K02633]
  GSK3B (138147461): (RefSeq) glycogen synthase kinase-3 beta isoform X1 [K03083; EC 2.7.11.26]
  CSNK1E (138156682): (RefSeq) casein kinase I isoform X1 [K08960; EC 2.7.11.1]
  HLF (138145860): hepatic leukemia factor [K09057]
  ATXN2L (138142822): ataxin-2 [K23625]
  ATXN2 (138156265): ataxin-2 [K23625]
  LSM12 (138143191): protein LSM12 [K23643]
